UMP biosynthesis via salvage pathway in Zygosaccharomyces rouxii

Class: Pyrimidine metabolism. Proteins placed by automatic annotation (unreviewed entries).

Sub-pathway: UMP from uridine
Step 1 of 1: uridine/cytidine kinase (EC 2.7.1.48). Genes: ZYRO0D09020g (C5DVS4)
  uridine + ATP = UMP + ADP + H(+) [RHEA:16825]
  cytidine + ATP = CMP + ADP + H(+) [RHEA:24674]
